RNA processing > organelle machinery > pre-mRNA splicing > mitochondrial RNA splicing > splicing factor (RUG3)
Solanum lycopersicum, MapMan bin assignment (PLAZA 5.0)

Identifier: 16.11.4.2.2
Parent bin: RNA processing > organelle machinery > pre-mRNA splicing > mitochondrial RNA splicing

Genes assigned to this bin (1):
- Solyc07g042970.4
